A KEGG organism pathway
Organism: Dorea longicatena (Prokaryotes > Bacteria > Clostridia > Dorea)
Derived from the reference map by orthology, which does not show that the pathway is active here.

## Reaction sequence 1
Step 1: D-Fructose 6-phosphate + D-Glyceraldehyde 3-phosphate <=> D-Erythrose 4-phosphate + D-Xylulose 5-phosphate (R01067, EC 2.2.1.1). Catalysed by transketolase: K5I24_09210, K5I24_09215.
Step 2: D-Erythrose 4-phosphate + D-Fructose 6-phosphate <=> Sedoheptulose 7-phosphate + D-Glyceraldehyde 3-phosphate. Sedoheptulose 7-phosphate + D-Glyceraldehyde 3-phosphate <=> D-Erythrose 4-phosphate + D-Fructose 6-phosphate (R08575, EC 2.2.1.2). Catalysed by transaldolase: fsa (K5I24_09220).
Step 3: Sedoheptulose 7-phosphate + D-Glyceraldehyde 3-phosphate <=> D-Ribose 5-phosphate + D-Xylulose 5-phosphate (R01641, EC 2.2.1.1). Catalysed by transketolase: K5I24_09210, K5I24_09215.
Step 4: D-Xylulose 5-phosphate <=> D-Ribulose 5-phosphate. D-Ribulose 5-phosphate <=> D-Xylulose 5-phosphate (R01529, EC 5.1.3.1). Catalysed by ribulose-phosphate 3-epimerase: rpe (K5I24_14895).
Step 5: D-Ribulose 5-phosphate <=> D-Ribose 5-phosphate. D-Ribose 5-phosphate <=> D-Ribulose 5-phosphate (R01056, EC 5.3.1.6). Catalysed by ribose 5-phosphate isomerase B: rpiB (K5I24_12155), K5I24_14360.

## Reaction sequence 2 (genes listed for only part of it)
Step 1: beta-D-Glucose 6-phosphate => D-Glucono-1,5-lactone 6-phosphate. Reaction R02736 or R10907. No gene is listed for this step.
Step 2: D-Glucono-1,5-lactone 6-phosphate => 6-Phospho-D-gluconate. Reaction R02035. No gene is listed for this step.
Step 3: 6-Phospho-D-gluconate => D-Ribulose 5-phosphate. Reaction R01528 or R10221. No gene is listed for this step.
Step 4: D-Ribulose 5-phosphate <=> D-Xylulose 5-phosphate. Reaction R01529 (rpe), as in step 4 of reaction sequence 1.
Step 5: From the product of step 3: D-Ribulose 5-phosphate <=> D-Ribose 5-phosphate. Reaction R01056 (rpiB, K5I24_14360), as in step 5 of reaction sequence 1.
Step 6: D-Ribose 5-phosphate + D-Xylulose 5-phosphate <=> Sedoheptulose 7-phosphate + D-Glyceraldehyde 3-phosphate. Reaction R01641 (K5I24_09210, K5I24_09215), as in step 3 of reaction sequence 1.
Step 7: Sedoheptulose 7-phosphate + D-Glyceraldehyde 3-phosphate <=> D-Erythrose 4-phosphate + D-Fructose 6-phosphate. Reaction R08575 (fsa), as in step 2 of reaction sequence 1.
Step 8: D-Erythrose 4-phosphate + D-Xylulose 5-phosphate <=> D-Fructose 6-phosphate + D-Glyceraldehyde 3-phosphate. Reaction R01067 (K5I24_09210, K5I24_09215), as in step 1 of reaction sequence 1.
Step 9: D-Fructose 6-phosphate <=> alpha-D-Glucose 6-phosphate. alpha-D-Glucose 6-phosphate <=> D-Fructose 6-phosphate (R13199, EC 5.3.1.9). Catalysed by glucose-6-phosphate isomerase: K5I24_11765.
Step 10: alpha-D-Glucose 6-phosphate <=> beta-D-Glucose 6-phosphate (R02739, EC 5.3.1.9). Catalysed by glucose-6-phosphate isomerase: K5I24_11765.

## Reaction sequence 3 (genes listed for only part of it)
Step 1: D-Ribulose 5-phosphate + Formaldehyde <=> D-arabino-Hex-3-ulose 6-phosphate. Reaction R05338. No gene is listed for this step.
Step 2: D-arabino-Hex-3-ulose 6-phosphate <=> D-Fructose 6-phosphate. Reaction R05339. No gene is listed for this step.
Step 3: D-Fructose 6-phosphate => D-Fructose 1,6-bisphosphate. ATP + D-Fructose 6-phosphate <=> ADP + D-Fructose 1,6-bisphosphate (R00756, EC 2.7.1.11). Catalysed by 6-phosphofructokinase 1: pfkA (K5I24_08695); ATP-dependent phosphofructokinase / diphosphate-dependent phosphofructokinase: K5I24_05810, K5I24_09245, K5I24_09385.
Step 4: D-Fructose 1,6-bisphosphate <=> D-Glyceraldehyde 3-phosphate. D-Fructose 1,6-bisphosphate <=> Glycerone phosphate + D-Glyceraldehyde 3-phosphate (R01068, EC 4.1.2.13). Catalysed by fructose-bisphosphate aldolase, class II: K5I24_01925, fba (K5I24_12260), K5I24_14355.

## Further reactions
  D-Ribose 5-phosphate <=> 5-Phospho-alpha-D-ribose 1-diphosphate. ATP + D-Ribose 5-phosphate <=> AMP + 5-Phospho-alpha-D-ribose 1-diphosphate (R01049, EC 2.7.6.1). Catalysed by ribose-phosphate pyrophosphokinase: K5I24_02260, K5I24_09355.
  D-Xylulose 5-phosphate => D-Glyceraldehyde 3-phosphate. D-Xylulose 5-phosphate + Orthophosphate <=> Acetyl phosphate + D-Glyceraldehyde 3-phosphate + H2O (R01621, EC 4.1.2.9). Catalysed by xylulose-5-phosphate/fructose-6-phosphate phosphoketolase: K5I24_06285.
  D-Fructose 6-phosphate <=> D-Fructose 1,6-bisphosphate. Diphosphate + D-Fructose 6-phosphate <=> Orthophosphate + D-Fructose 1,6-bisphosphate (R00764, EC 2.7.1.90). Catalysed by ATP-dependent phosphofructokinase / diphosphate-dependent phosphofructokinase: K5I24_05810, K5I24_09245, K5I24_09385.
  D-Fructose 1,6-bisphosphate => D-Fructose 6-phosphate. D-Fructose 1,6-bisphosphate + H2O <=> D-Fructose 6-phosphate + Orthophosphate (R00762, EC 3.1.3.11). Catalysed by fructose-1,6-bisphosphatase III: K5I24_04325.
  alpha-D-Glucose 6-phosphate <=> beta-D-Fructose 6-phosphate (R02740, EC 5.3.1.9). Catalysed by glucose-6-phosphate isomerase: K5I24_11765.
  alpha-D-Ribose 1-phosphate <=> D-Ribose 5-phosphate (R01057, EC 5.4.2.2, 5.4.2.7). Catalysed by phosphoglucomutase: K5I24_14465; phosphopentomutase: K5I24_07250, K5I24_14310.
  2-Deoxy-D-ribose 1-phosphate <=> 2-Deoxy-D-ribose 5-phosphate (R02749, EC 5.4.2.7). Catalysed by phosphopentomutase: K5I24_07250, K5I24_14310.
  2-Deoxy-D-ribose 5-phosphate <=> D-Glyceraldehyde 3-phosphate. 2-Deoxy-D-ribose 5-phosphate <=> D-Glyceraldehyde 3-phosphate + Acetaldehyde (R01066, EC 4.1.2.4). Catalysed by deoxyribose-phosphate aldolase: deoC (K5I24_14315).

The pathway described above: Pentose phosphate pathway - Dorea longicatena
KEGG pathway dlo00030
Class: Metabolism > Carbohydrate metabolism

The pentose phosphate pathway is a process of glucose turnover that produces NADPH as reducing equivalents and pentoses as essential parts of nucleotides. There are two different phases in the pathway. One is irreversible oxidative phase in which glucose-6P is converted to ribulose-5P by oxidative decarboxylation, and NADPH is generated. The other is reversible non-oxidative phase in which phosphorylated sugars are interconverted to generate xylulose-5P, ribulose-5P, and ribose-5P. Phosphoribosyl pyrophosphate (PRPP) formed from ribose-5P is an activated compound used in the biosynthesis of histidine and purine/pyrimidine nucleotides. This pathway map also shows the Entner-Doudoroff pathway where 6-P-gluconate is dehydrated and then cleaved into pyruvate and glyceraldehyde-3P.

## Modules complete in this genome
  PRPP biosynthesis, ribose-5P => PRPP (M00005)
  Pentose phosphate pathway, non-oxidative phase, fructose-6P => ribose-5P (M00007)
